Polypeptide chain elongation in Desulfoluna butyratoxydans

Class: Protein biosynthesis. Proteins placed by automatic annotation (unreviewed entries).

Other members. Genes: efp (MSL71_29260, A0A4U8YPU8)
